Organism: Micromonas commoda
Source: MapMan bin assignment (PLAZA 5.0)

Genes assigned to this bin (5):
MCO09G344, MCO11G380, MCO12G046, MCO13G384, MCO15G385

MapMan bin: Protein modification > phosphorylation > CMGC protein kinase superfamily > protein kinase (STN)
Identifier: 18.4.3.8
Parent bin: Protein modification > phosphorylation > CMGC protein kinase superfamily
